One subsystem of Path2Models BMID000000141841, a genome-scale metabolic model of Burkholderia thailandensis (strain E264 / ATCC 700388 / DSM 13276 / CIP 106301): 16 reactions and 22 genes.
The model assigns no subsystems; reactions are grouped by the KEGG pathway of their KEGG reaction, so a group may be only a fragment of its pathway. Arrows are two-way because the pipeline did not curate directions.

- 2 H2O + 2 1,4-benzoquinone ⇌ 2 hydroquinone + dioxygen in the intracellular. Hydroquinone:oxygen oxidoreductase (EC 1.14.18.1), encoded by BTH_RS03380 [BTH_II0649].
- 5,6-dimethylbenzimidazole + H2O + D-erythrose 4-phosphate(2-) ⇌ FMNH2 + dioxygen in the intracellular. R09083 (EC 1.14.99.40), encoded by BTH_I1401.
- 2 H(+) + flavin mononucleotide + NADPH ⇌ FMNH2 + NADP(+) in the intracellular. FMNH2:NADP+ oxidoreductase (EC 1.5.1.-, 1.5.1.29, 1.5.1.38, 1.5.1.39), encoded by BTH_RS05015 [BTH_II0965] or MetaCyc_GJMY_4308_MONOMER.
- 2 H(+) + NADH(2-) + flavin mononucleotide ⇌ FMNH2 + NAD(+) in the intracellular. FMNH2:NAD+ oxidoreductase (EC 1.5.1.-, 1.5.1.29, 1.5.1.39, 1.5.1.41, 1.5.1.42), encoded by BTH_RS05015 [BTH_II0965].
- H(+) + 5-amino-6-(5-phospho-D-ribosylamino)uracil + NADPH ⇌ 5-amino-6-(5-phospho-D-ribitylamino)uracil + NADP(+) in the intracellular. 5-amino-6-(5-phosphoribitylamino)uracil:NADP+ 1'-oxidoreductase (EC 1.1.1.193), encoded by ribD [BTH_I1542] or ribD [BTH_II1281] or MetaCyc_GJMY_1542_MONOMER.
- 5-amino-6-(D-ribitylamino)uracil + phosphate ⇌ 5-amino-6-(5-phospho-D-ribitylamino)uracil + H2O in the intracellular. R07280 (EC 3.1.3.-), no gene assigned.
- H(+) + ATP + flavin mononucleotide ⇌ diphosphate(3-) + FAD in the intracellular. ATP:FMN adenylyltransferase (EC 2.7.7.2), encoded by BTH_RS16140 [BTH_I0771] or MetaCyc_GJMY_771_MONOMER.
- 3 H2O + GTP ⇌ 2 H(+) + diphosphate(3-) + formate + 2,5-diamino-4-hydroxy-6-(5-phosphonatoribosylamino)pyrimidine(3-) in the intracellular. GTP 7,8-8,9-dihydrolase (diphosphate-forming) (EC 3.5.4.25), encoded by ribBA [BTH_I1531] or BTH_RS06575 [BTH_II1285] or ribA [BTH_II1514] or MetaCyc_GJMY_3959_MONOMER or MetaCyc_GJMY_1531_MONOMER or MetaCyc_GJMY_4628_MONOMER or MetaCyc_GJMY_4857_MONOMER.
- H(+) + H2O + 2,5-diamino-4-hydroxy-6-(5-phosphonatoribosylamino)pyrimidine(3-) ⇌ NH4(+) + 5-amino-6-(5-phospho-D-ribosylamino)uracil in the intracellular. 2,5-Diamino-6-hydroxy-4-(5-phosphoribosylamino)-pyrimidine 2-aminohydrolase (EC 3.5.4.26), encoded by ribD [BTH_I1542] or ribD [BTH_II1281] or MetaCyc_GJMY_1542_MONOMER.
- H(+) + 1-deoxy-L-glycero-tetrulose 4-phosphate + formate ⇌ D-ribulose 5-phosphate(2-) in the intracellular. D-ribulose 5-phosphate formate-lyase (L-3,4-dihydroxybutan-2-one 4-phosphate-forming) (EC 4.1.99.12), encoded by ribB [BTH_I0595] or ribBA [BTH_I1531] or MetaCyc_GJMY_595_MONOMER.
- H2O + flavin mononucleotide ⇌ riboflavin + phosphate in the intracellular. riboflavin-5-phosphate phosphohydrolase (acid optimum) (EC 3.1.3.-, 3.1.3.2), encoded by BTH_RS25820 [BTH_I2671].
- H(+) + flavin mononucleotide + ADP ⇌ riboflavin + ATP in the intracellular. ATP:riboflavin 5'-phosphotransferase (EC 2.7.1.26), encoded by BTH_RS16140 [BTH_I0771] or MetaCyc_GJMY_771_MONOMER.
- H(+) + riboflavin + 5-amino-6-(D-ribitylamino)uracil ⇌ H(+) + 2 6,7-dimethyl-8-(1-D-ribityl)lumazine in the intracellular. 6,7-Dimethyl-8-(1-D-ribityl)lumazine:6,7-dimethyl-8-(1-D-ribityl)lumazine 2,3-butanediyltransferase (EC 2.5.1.9), encoded by BTH_RS20065 [BTH_I1541] or MetaCyc_GJMY_1541_MONOMER.
- H(+) + 6,7-dimethyl-8-(1-D-ribityl)lumazine + 2 H2O + phosphate ⇌ H(+) + 1-deoxy-L-glycero-tetrulose 4-phosphate + 5-amino-6-(D-ribitylamino)uracil in the intracellular. 5-amino-6-(D-ribitylamino)uracil butanedionetransferase (EC 2.5.1.78, 2.5.1.9), encoded by ribH [BTH_I1530] or MetaCyc_GJMY_1530_MONOMER.
- H(+) + CDP + flavin mononucleotide ⇌ riboflavin + CTP(3-) in the intracellular. CTP:riboflavin 5'-phosphotransferase (EC 2.7.1.161), encoded by BTH_RS16140 [BTH_I0771].
- 3 H2O + GTP ⇌ 2 H(+) + 2-amino-5-formylamino-6-(1-D-ribosylamino)pyrimidin-4(3H)-one 5'-phosphate + 2 phosphate in the intracellular. GTP 8,9-hydrolase (phosphate-forming) (EC 3.5.4.29), encoded by MetaCyc_GJMY_3959_MONOMER.

Genes: ribB, ribBA, MetaCyc_GJMY_595_MONOMER, BTH_RS03380, BTH_RS16140, MetaCyc_GJMY_771_MONOMER, BTH_RS25820, BTH_RS06575, ribA, MetaCyc_GJMY_3959_MONOMER, MetaCyc_GJMY_1531_MONOMER, MetaCyc_GJMY_4628_MONOMER, MetaCyc_GJMY_4857_MONOMER, ribD, MetaCyc_GJMY_1542_MONOMER, ribH, MetaCyc_GJMY_1530_MONOMER, BTH_RS20065, MetaCyc_GJMY_1541_MONOMER, BTH_RS05015, MetaCyc_GJMY_4308_MONOMER, BTH_I1401

Subsystem: Riboflavin metabolism